A KEGG organism pathway
Organism: Granulicella mallensis (Prokaryotes > Bacteria > Acidobacteriota > Granulicella)
Derived from the reference map by orthology, which does not show that the pathway is active here.

Interactions and regulation (reference wiring, genes placed by orthology)
* AciX8_4099 [cpxA] activates AciX8_3961 [cpxR]/AciX8_4098 [cpxR].
* AciX8_3961 [cpxR]/AciX8_4098 [cpxR] induces expression of AciX8_2735 [amiABC]/AciX8_3794 [amiABC], AciX8_0484 [degP]/AciX8_1315 [degP] and AciX8_1290 [PPIA]/AciX8_1291 [PPIA].
* AciX8_0320 [acrA] group (AciX8_0320 [acrA], AciX8_0861 [acrA], AciX8_2120 [acrA], AciX8_2938 [acrA], AciX8_3019 [acrA], AciX8_3734 [acrA], AciX8_3976 [acrA], AciX8_4005 [acrA], AciX8_4026 [acrA], AciX8_4262 [acrA]) binds AciX8_0321 [acrB] group (AciX8_0321 [acrB], AciX8_0862 [acrB], AciX8_2121 [acrB], AciX8_2939 [acrB], AciX8_3018 [acrB], AciX8_3735 [acrB], AciX8_3977 [acrB], AciX8_4004 [acrB], AciX8_4025 [acrB], AciX8_4261 [acrB]).
* The complex of AciX8_0320 [acrA] group + AciX8_0321 [acrB] group binds AciX8_0235 [tolC] group (AciX8_0235 [tolC], AciX8_1319 [tolC], AciX8_2130 [tolC], AciX8_2835 [tolC], AciX8_3017 [tolC], AciX8_3027 [tolC], AciX8_4027 [tolC]).
* AciX8_0367 [lpxA] activates KDO2-lipid A.

Genes
* AciX8_3536: protein of unknown function DUF6 transmembrane [K12962]
* AciX8_4099: integral membrane sensor signal transduction histidine kinase [K07640; EC 2.7.13.3]
* AciX8_3961: response regulator receiver protein [K07662]
* AciX8_4098: two component transcriptional regulator, winged helix family [K07662]
* AciX8_2735: cell wall hydrolase/autolysin [K01448; EC 3.5.1.28]
* AciX8_3794: cell wall hydrolase/autolysin [K01448; EC 3.5.1.28]
* AciX8_0484: PDZ/DHR/GLGF domain protein [K04771; EC 3.4.21.107]
* AciX8_1315: peptidase S1 and S6 chymotrypsin/Hap [K04771; EC 3.4.21.107]
* AciX8_1290: Peptidylprolyl isomerase [K03767; EC 5.2.1.8]
* AciX8_1291: Peptidylprolyl isomerase [K03767; EC 5.2.1.8]
* AciX8_0320: efflux transporter, RND family, MFP subunit [K03585]
* AciX8_0861: efflux transporter, RND family, MFP subunit [K03585]
* AciX8_2120: efflux transporter, RND family, MFP subunit [K03585]
* AciX8_2938: efflux transporter, RND family, MFP subunit [K03585]
* AciX8_3019: efflux transporter, RND family, MFP subunit [K03585]
* AciX8_3734: efflux transporter, RND family, MFP subunit [K03585]
* AciX8_3976: efflux transporter, RND family, MFP subunit [K03585]
* AciX8_4005: efflux transporter, RND family, MFP subunit [K03585]
* AciX8_4026: efflux transporter, RND family, MFP subunit [K03585]
* AciX8_4262: efflux transporter, RND family, MFP subunit [K03585]
* AciX8_0321: acriflavin resistance protein [K18138]
* AciX8_0862: acriflavin resistance protein [K18138]
* AciX8_2121: acriflavin resistance protein [K18138]
* AciX8_2939: acriflavin resistance protein [K18138]
* AciX8_3018: acriflavin resistance protein [K18138]
* AciX8_3735: transporter, hydrophobe/amphiphile efflux-1 (HAE1) family [K18138]
* AciX8_3977: transporter, hydrophobe/amphiphile efflux-1 (HAE1) family [K18138]
* AciX8_4004: transporter, hydrophobe/amphiphile efflux-1 (HAE1) family [K18138]
* AciX8_4025: acriflavin resistance protein [K18138]
* AciX8_4261: acriflavin resistance protein [K18138]
* AciX8_0235: outer membrane efflux protein [K12340]
* AciX8_1319: outer membrane efflux protein [K12340]
* AciX8_2130: outer membrane efflux protein [K12340]
* AciX8_2835: outer membrane efflux protein [K12340]
* AciX8_3017: outer membrane efflux protein [K12340]
* AciX8_3027: outer membrane efflux protein [K12340]
* AciX8_4027: outer membrane efflux protein [K12340]
* AciX8_0367: acyl-(acyl-carrier-protein)--UDP-N-acetylglucosamine O-acyltransferase [K00677; EC 2.3.1.129]

This pathway is Cationic antimicrobial peptide (CAMP) resistance - Granulicella mallensis.
KEGG pathway gma01503
Class: Human Diseases > Drug resistance: antimicrobial
